Organism: Macrococcus hajekii. Proteins placed by automatic annotation (unreviewed entries).

Sub-pathway: L-leucine from 3-methyl-2-oxobutanoate
Step 4 of 4: branched-chain-amino-acid transaminase (EC 2.6.1.42). Genes: ERX37_10045 (A0A4R6BI32)
  L-leucine + 2-oxoglutarate = 4-methyl-2-oxopentanoate + L-glutamate [RHEA:18321]
  L-valine + 2-oxoglutarate = 3-methyl-2-oxobutanoate + L-glutamate [RHEA:24813]
  L-isoleucine + 2-oxoglutarate = (S)-3-methyl-2-oxopentanoate + L-glutamate [RHEA:24801]

Pathway: L-leucine biosynthesis (amino-acid biosynthesis) in Macrococcus hajekii.
